AGORA2 Paeniclostridium sordellii E204: genome-scale metabolic model of Paeniclostridium sordellii E204 (version 2.01)
AGORA2 reconstructs the metabolism of human-associated microbes: drafts from KBase/ModelSEED refined with the DEMETER pipeline (Heinken et al. 2023, PMID 36658342).

The model has 1090 reactions, 1005 metabolites and 698 genes. Metabolites by compartment: cytoplasm 864, extracellular 141.
Reactions are grouped by the subsystem they have in other AGORA2 strains.

Subsystems (reactions, genes):
- Glycerophospholipid metabolism: 151, 21
- Exchange/demand reaction: 151, 111
- Transport, extracellular: 150, 134
- Fatty acid synthesis: 81, 8
- Nucleotide interconversion: 44, 32
- Cell wall biosynthesis: 38, 23
- Glycolysis/gluconeogenesis: 29, 27
- Vitamin B12 metabolism: 23, 12
- Folate metabolism: 23, 17
- Pyrimidine synthesis: 22, 16
- Pyruvate metabolism: 18, 21
- Peptide metabolism: 18, 7
- Valine, leucine, and isoleucine metabolism: 17, 3
- Arginine and proline metabolism: 17, 35
- Aminosugar metabolism: 15, 19
- Ubiquinone and other terpenoid-quinone biosynthesis: 15, 1
- Terpenoid backbone biosynthesis: 14, 10
- Pentose phosphate pathway: 14, 15
- Phenylalanine metabolism: 13, 9
- Citric acid cycle: 12, 11
- Methionine and cysteine metabolism: 12, 14
- Pyrimidine catabolism: 12, 11
- Purine synthesis: 11, 9
- Glycine, serine, alanine, and threonine metabolism: 11, 11
- Purine catabolism: 9, 11
- CoA synthesis: 9, 7
- Vitamin B2 metabolism: 9, 8
- Propanoate metabolism: 9, 6
- NAD metabolism: 9, 10
- Glutamate metabolism: 8, 12
- Butanoate metabolism: 7, 5
- Pentose and glucuronate interconversions: 7, 6
- Glyoxylate and dicarboxylate metabolism: 7, 5
- Thiamine metabolism: 7, 10
- Alanine and aspartate metabolism: 6, 13
- Respiration: 6, 9
- Galactose metabolism: 6, 10
- Biotin metabolism: 5, 7
- Heme synthesis: 5, 5
- Lysine metabolism: 5, 6
- Vitamin B6 metabolism: 5, 3
- Fructose and mannose metabolism: 5, 5
- Histidine metabolism: 5, 5
- Nucleotide salvage pathway: 4, 5
- Urea cycle: 4, 4
- Cholesterol metabolism: 4, 5
- Starch and sucrose metabolism: 4, 5
- Beta-alanine metabolism: 3, 1
- Plant polysaccharide degradation: 3, 1
- Tyrosine metabolism: 2, 10
- Tryptophan metabolism: 2, 1
- Fatty acid oxidation: 2, 3
- Glutathione metabolism: 2, 7
- Sulfur metabolism: 2, 4
- Nucleotide sugar metabolism: 2, 2
- tRNA Charging: 2, 2
- ROS detoxification: 2, 5
- Benzoate degradation: 1, 0
- Tetrahydrobiopterin metabolism: 1, 1
- Miscellaneous: 1, 1
- Naphthalene degradation: 1, 1
- Unassigned: 1, 3
- Oxidative phosphorylation: 1, 1
- Lipoate metabolism: 1, 1
- Biosynthesis of siderophore group nonribosomal peptides: 1, 1
- Selenoamino acid metabolism: 1, 1
- Lipopolysaccharide biosynthesis: 1, 1
- Others: 1, 1
- Reactions with no subsystem: 1, 0